Organism: Chlamydomonas reinhardtii
Source: MapMan bin assignment (MapMan 3, JGI v5.5)

Genes assigned to this bin (1):
- CHLRE_03g199000v5 (uncharacterized protein)

MapMan bin: signalling > light;protein > postranslational modification
Parent bin: signalling > light;protein
